Organism: Oropetium thomaeum
Source: MapMan bin assignment (PLAZA 5.0)

Genes assigned to this bin (1):
- Ot_Chr1_g25693

MapMan bin: Secondary metabolism > phenolics > flavonoid biosynthesis > anthocyanidins > anthocyanidin synthase
Identifier: 9.2.2.10.2
Parent bin: Secondary metabolism > phenolics > flavonoid biosynthesis > anthocyanidins
